Cell wall organisation > hemicellulose > xylan > biosynthesis > glucuronosyltransferase activities
Avicennia marina, MapMan bin assignment (PLAZA 5.0)

Identifier: 21.2.2.1.2
Parent bin: Cell wall organisation > hemicellulose > xylan > biosynthesis
Child terms with annotated genes: Cell wall organisation > hemicellulose > xylan > biosynthesis > glucuronosyltransferase activities > glucuronosyltransferase (GUX) (5); Cell wall organisation > hemicellulose > xylan > biosynthesis > glucuronosyltransferase activities > glucuronoxylan glucuronosyltransferase (IRX7) (3)

Cell wall organisation > hemicellulose > xylan > biosynthesis > glucuronosyltransferase activities > glucuronosyltransferase (GUX) (5):
- MSTRG.22026
- MSTRG.25095
- MSTRG.6385
- MSTRG.24330
- MSTRG.3604

Cell wall organisation > hemicellulose > xylan > biosynthesis > glucuronosyltransferase activities > glucuronoxylan glucuronosyltransferase (IRX7) (3):
- MSTRG.17765
- MSTRG.18698
- MSTRG.21092
